# Arginine biosynthesis - Mycoplasma phocae
KEGG pathway mpho00220
Organism: Mycoplasma phocae (Prokaryotes > Bacteria > Mycoplasmatota > Metamycoplasma)
Projected from a reference pathway through KEGG orthologs, so not all of it need apply to this organism.
Class: Metabolism > Amino acid metabolism

Reactions:
- Carbamoyl phosphate => L-Citrulline. Carbamoyl phosphate + L-Ornithine <=> Orthophosphate + L-Citrulline (R01398, EC 2.1.3.3). Catalysed by ornithine carbamoyltransferase: argF (DA803_00295).
- Ammonia <=> Carbamoyl phosphate. ATP + Ammonia + HCO3- <=> ADP + Carbamoyl phosphate + H2O (R00150, EC 2.7.2.2). Catalysed by carbamate kinase: DA803_00300.
- L-Arginine <=> L-Citrulline. L-Arginine + H2O <=> L-Citrulline + Ammonia (R00552, EC 3.5.3.6). Catalysed by arginine deiminase: arcA (DA803_00345).
